Organism: Vibrio mytili. Proteins placed by automatic annotation (unreviewed entries).

Sub-pathway: UDP-alpha-D-glucuronate from UDP-alpha-D-glucose
Step 1 of 1: UDP-glucose 6-dehydrogenase (EC 1.1.1.22). Genes: SU60_14780 (A0A0C3E6Y5)
  UDP-alpha-D-glucose + 2 NAD(+) + H2O = UDP-alpha-D-glucuronate + 2 NADH + 3 H(+) [RHEA:23596]

Pathway: UDP-alpha-D-glucuronate biosynthesis (nucleotide-sugar biosynthesis) in Vibrio mytili.
